Protoheme biosynthesis in Sphingomonas crocodyli

Class: Porphyrin-containing compound metabolism. Proteins placed by automatic annotation (unreviewed entries).

Sub-pathway: protoheme from protoporphyrin-IX
Step 1 of 1: protoporphyrin ferrochelatase (EC 4.98.1.1); coproporphyrin ferrochelatase (EC 4.99.1.9). Genes: hemH (EOD43_17550, A0A437M0S5)
  heme b + 2 H(+) = protoporphyrin IX + Fe(2+) [RHEA:22584]
  Fe-coproporphyrin III + 2 H(+) = coproporphyrin III + Fe(2+) [RHEA:49572]
